Chlorocyclohexane and chlorobenzene degradation - Bacillus cytotoxicus
KEGG pathway bcy00361
Organism: Bacillus cytotoxicus (Prokaryotes > Bacteria > Bacilli > Bacillus)
Projected from a reference pathway through KEGG orthologs, so not all of it need apply to this organism.
Class: Metabolism > Xenobiotics biodegradation and metabolism

Reactions
* 4-Chlorocatechol => 5-Chloro-2-hydroxymuconic semialdehyde. 4-Chlorocatechol + Oxygen <=> 5-Chloro-2-hydroxymuconic semialdehyde (R05406, EC 1.13.11.2). Catalysed by catechol 2,3-dioxygenase: Bcer98_3078.

Other genes on the map
* Bcer98_0154: HAD-superfamily hydrolase, subfamily IA, variant 1
